Pathway: Pentose and glucuronate interconversions - Brucella sp. 2002734562
KEGG pathway bru00040
Organism: Brucella sp. 2002734562 (Prokaryotes > Bacteria > Alphaproteobacteria > Brucella)
Projected from a reference pathway through KEGG orthologs, so not all of it need apply to this organism.
Class: Metabolism > Carbohydrate metabolism

Glucuronate degradation, glucuronate => pyruvate + glyceraldehyde-3P (module M00061, complete in this genome)
1) D-Glucuronate <=> D-Fructuronate (R01482, EC 5.3.1.12). Catalysed by glucuronate isomerase: BFS01_12415, BFS01_12420.
2) D-Fructuronate <=> D-Mannonate. D-Mannonate + NAD+ <=> D-Fructuronate + NADH + H+ (R02454, EC 1.1.1.57). Catalysed by fructuronate reductase: BFS01_12425.
3) D-Mannonate <=> 2-Dehydro-3-deoxy-D-gluconate. D-Mannonate <=> 2-Dehydro-3-deoxy-D-gluconate + H2O (R05606, EC 4.2.1.8). Catalysed by mannonate dehydratase: BFS01_12405.
4) 2-Dehydro-3-deoxy-D-gluconate <=> 2-Dehydro-3-deoxy-6-phospho-D-gluconate. ATP + 2-Dehydro-3-deoxy-D-gluconate <=> ADP + 2-Dehydro-3-deoxy-6-phospho-D-gluconate (R01541, EC 2.7.1.45). Catalysed by 2-dehydro-3-deoxygluconokinase: BFS01_04165.
5) 2-Dehydro-3-deoxy-6-phospho-D-gluconate <=> Pyruvate + D-Glyceraldehyde 3-phosphate. 2-Dehydro-3-deoxy-6-phospho-D-gluconate <=> D-Glyceraldehyde 3-phosphate + Pyruvate (R05605, EC 4.1.2.14). Catalysed by 2-dehydro-3-deoxyphosphogluconate aldolase / (4S)-4-hydroxy-2-oxoglutarate aldolase: BFS01_10805.

Further reactions
  UDP-glucose <=> UDP-glucuronate. UDP-glucose + H2O + 2 NAD+ <=> UDP-glucuronate + 2 NADH + 2 H+ (R00286, EC 1.1.1.22). Catalysed by UDPglucose 6-dehydrogenase: BFS01_13675.
  D-Xylulose <=> D-Xylulose 5-phosphate. ATP + D-Xylulose <=> ADP + D-Xylulose 5-phosphate (R01639, EC 2.7.1.17). Catalysed by xylulokinase: BFS01_02700.
  D-Glucose 1-phosphate => UDP-glucose. UTP + D-Glucose 1-phosphate <=> Diphosphate + UDP-glucose (R00289, EC 2.7.7.9). Catalysed by UTP--glucose-1-phosphate uridylyltransferase: BFS01_10740.
  D-Galacturonate <=> D-Tagaturonate (R01983, EC 5.3.1.12). Catalysed by glucuronate isomerase: BFS01_12415, BFS01_12420.
  D-Xylonate <=> 2-Dehydro-3-deoxy-D-xylonate. D-Xylonate <=> 2-Dehydro-3-deoxy-D-xylonate + H2O (R02429, EC 4.2.1.82). Catalysed by xylonate dehydratase: BFS01_11810.
  2,5-Dioxopentanoate => 2-Oxoglutarate. 2,5-Dioxopentanoate + NAD+ + H2O <=> 2-Oxoglutarate + NADH + H+ (R11768, EC 1.2.1.-). Catalysed by alpha-ketoglutaric semialdehyde dehydrogenase: BFS01_00975.
  D-Xylose <=> D-Xylulose (R01432, EC 5.3.1.5). Catalysed by xylose isomerase: BFS01_02695.
  2-Dehydro-3-deoxy-D-gluconate <=> (4S)-4,6-Dihydroxy-2,5-dioxohexanoate. 2-Dehydro-3-deoxy-D-gluconate + NAD+ <=> (4S)-4,6-Dihydroxy-2,5-dioxohexanoate + NADH + H+ (R01542, EC 1.1.1.127). Catalysed by 2-dehydro-3-deoxy-D-gluconate 5-dehydrogenase: BFS01_11620.
  D-Ribulose 5-phosphate <=> D-Xylulose 5-phosphate (R01529, EC 5.1.3.1). Catalysed by ribulose-phosphate 3-epimerase: BFS01_04125.
  D-Ribulose <=> D-Ribulose 5-phosphate. ATP + D-Ribulose <=> ADP + D-Ribulose 5-phosphate (R01526, EC 2.7.1.47). Catalysed by D-ribulokinase: BFS01_14760.
  D-Ribulose 1-phosphate <=> Glycerone phosphate + Glycolaldehyde (R12696, EC 4.1.2.17). Catalysed by L-fuculose-phosphate aldolase: BFS01_15420.
  Ribitol <=> D-Ribulose. Ribitol + NAD+ <=> D-Ribulose + NADH + H+ (R01895, EC 1.1.1.56). Catalysed by ribitol 2-dehydrogenase: BFS01_14765.

Modules complete in this genome
  Glucuronate degradation, glucuronate => pyruvate + glyceraldehyde-3P (M00061)
